UDP-N-acetyl-alpha-D-glucosamine biosynthesis in Octadecabacter arcticus 238

Class: Nucleotide-sugar biosynthesis. Proteins placed by automatic annotation (unreviewed entries).

Sub-pathway: UDP-N-acetyl-alpha-D-glucosamine from N-acetyl-alpha-D-glucosamine 1-phosphate
Step 1 of 1: UDP-N-acetylglucosamine diphosphorylase (EC 2.7.7.23); glucosamine-1-phosphate N-acetyltransferase (EC 2.3.1.157). Genes: glmU (OA238_c28870, M9RK14)
  N-acetyl-alpha-D-glucosamine 1-phosphate + UTP + H(+) = UDP-N-acetyl-alpha-D-glucosamine + diphosphate [RHEA:13509]
  alpha-D-glucosamine 1-phosphate + acetyl-CoA = N-acetyl-alpha-D-glucosamine 1-phosphate + CoA + H(+) [RHEA:13725]
